# ABC transporters - Deinococcus aetherius
KEGG pathway dah02010
Organism: Deinococcus aetherius (Prokaryotes > Bacteria > Deinococcota > Deinococcus)
The steps and any description are KEGG's general ones. This genome's genes are matched to them by orthology.
Only part of this genome's gene assignments is listed here.
Class: Environmental Information Processing > Membrane transport

## Interactions and regulation (reference wiring, genes placed by orthology)
Key: -> activation, -| inhibition, => induced expression, =| repressed expression, --- binding, -+- dissociation, ..> indirect effect, -/- lost interaction, ... state change.
Orthophosphate is linked to pstB (relation type not given)
Alkanesulfonate is linked to DAETH_22790 [ssuB] (relation type not given)
Sodium cation is linked to DAETH_09430 [natA] (relation type not given)
Spermidine/Putrescine is linked to the complex of DAETH_16670 [potA]/DAETH_40970 [potA] + DAETH_16660 [potB] (relation type not given)
Thiamine is linked to DAETH_08400 [thiQ] (relation type not given)
Lipopolysaccharide is linked to the complex of DAETH_23100 [lptB] + DAETH_00230 [lptG] + DAETH_00240 [lptF] (relation type not given)
Heme is linked to DAETH_16970 [ccmA] (relation type not given)
Maltose/Maltodextrin is linked to DAETH_13590 [msmX] (relation type not given)
Betaine/Choline/L-Proline is linked to the complex of DAETH_02810 [opuA] + DAETH_02830 [opuC] (relation type not given)
Galactose oligosaccharide/Cyclomaltodextrin/Maltodextrin is linked to the complex of DAETH_13590 [msmX] + DAETH_15870 [cycB]/DAETH_32450 [cycB] (relation type not given)
L-Valine/L-Leucine/L-Isoleucine is linked to the complex of DAETH_15400 [livF]/DAETH_19770 [livF] + DAETH_05610 [livH] + DAETH_05600 [livK]/DAETH_26720 [livK] (relation type not given)
Melibiose/Raffinose/Isomaltotriose is linked to the complex of DAETH_13590 [msmX] + DAETH_35600 [msmG] + msmF (relation type not given)
Lactose/L-Arabinose is linked to the complex of ugpE_3 + DAETH_39140 [lacE] (relation type not given)
Mannitol/D-Sorbitol is linked to DAETH_13590 [msmX] (relation type not given)
Sucrose/Maltose/alpha,alpha-Trehalose is linked to DAETH_13590 [msmX] (relation type not given)
alpha,alpha-Trehalose/Maltose is linked to the complex of DAETH_23060 [thuF] + DAETH_23050 [thuE] (relation type not given)
Cellobiose is linked to the complex of DAETH_13590 [msmX] + DAETH_33410 [cebG] (relation type not given)
alpha-1,5-L-Arabinobiose/alpha-1,5-L-Arabinotriose/alpha-1,5-L-Arabinotetraose is linked to DAETH_13590 [msmX] (relation type not given)
Chitobiose is linked to DAETH_13590 [msmX] (relation type not given)
D-Glucose/D-Mannose is linked to the complex of DAETH_13590 [msmX] + DAETH_18990 [gtsA] (relation type not given)
Adenosine/Inosine/Uridine is linked to the complex of DAETH_22610 [nupA] + DAETH_42480 [nupB] (relation type not given)
Zinc cation/Manganese/Fe2+ is linked to the complex of DAETH_00390 [troB] + troA (relation type not given)
AI-2/D-Ribose/D-Xylose is linked to DAETH_26090 [rbsA] (relation type not given)
D-Galactofuranose is linked to DAETH_04560 [ytfR] (relation type not given)
D-Rhamnose is linked to the complex of rbsA1 + rhaQ + rhaP (relation type not given)

## Genes
DAETH_15400: ABC transporter ATP-binding protein [K01996]
DAETH_19770: ABC transporter ATP-binding protein [K01996]
DAETH_05610: branched-chain amino acid ABC transporter permease [K01997]
DAETH_05600: branched-chain amino acid ABC transporter substrate-binding protein [K01999]
DAETH_26720: ABC transporter permease [K01999]
pstB (DAETH_21580): phosphate import ATP-binding protein PstB [K02036; EC 7.3.2.1]
DAETH_08400: ABC transporter ATP-binding protein [K02062; EC 7.6.2.15]
DAETH_16970: heme ABC exporter ATP-binding protein CcmA [K02193; EC 7.6.2.5]
DAETH_02830: ABC transporter substrate-binding protein [K05845]
DAETH_02810: ATP-binding protein [K05847; EC 7.6.2.9]
DAETH_23100: ABC transporter ATP-binding protein [K06861; EC 7.5.2.5]
DAETH_00240: permease [K07091]
DAETH_09430: ABC transporter ATP-binding protein [K09697; EC 7.2.2.4]
DAETH_13590: glycerol-3-phosphate ABC transporter ATP-binding protein [K10112; EC 7.5.2.-]
msmF (DAETH_35610): raffinose/stachyose/melibiose transport system permease protein [K10118]
DAETH_35600: sugar ABC transporter permease [K10119]
DAETH_39140: ABC transporter substrate-binding protein [K10188]
ugpE_3 (DAETH_44520): lactose/L-arabinose transport system permease protein [K10190]
DAETH_23050: putative ABC transporter-binding protein [K10236]
DAETH_23060: ABC transporter permease [K10237]
DAETH_33410: sugar ABC transporter ATP-binding protein [K10242]
DAETH_26090: ribose ABC transporter ATP-binding protein [K10441; EC 7.5.2.7]
rhaP (DAETH_40290): rhamnose transport system permease protein [K10560]
rhaQ (DAETH_40300): rhamnose transport system permease protein [K10561]
rbsA1 (DAETH_40280): rhamnose transport system ATP-binding protein [K10562; EC 7.5.2.-]
DAETH_04560: sugar ABC transporter ATP-binding protein [K10820; EC 7.5.2.9]
DAETH_16660: spermidine/putrescine ABC transporter permease [K11071]
DAETH_16670: polyamine-transporting ATPase [K11072; EC 7.6.2.11]
DAETH_40970: iron ABC transporter ATP-binding protein [K11072; EC 7.6.2.11]
DAETH_13760: ABC transporter ATP-binding protein [K11085; EC 7.5.2.6]
troA (DAETH_00380): manganese/zinc/iron transport system substrate-binding protein [K11707]
DAETH_00390: hypothetical protein [K11710; EC 7.2.2.5]
DAETH_00230: permease [K11720]
DAETH_22790: ABC transporter ATP-binding protein [K15555; EC 7.6.2.14]
DAETH_15870: maltose ABC transporter substrate-binding protein [K15770]
DAETH_32450: maltose ABC transporter substrate-binding protein [K15770]
DAETH_45360: thiol reductant ABC exporter subunit CydC [K16012]
DAETH_18990: sugar ABC transporter substrate-binding protein [K17315]
DAETH_42480: ABC transporter permease [K23535]
DAETH_22610: sugar ABC transporter ATP-binding protein [K23537]
